Nucleotide metabolism > pyrimidines > salvage pathway
Setaria viridis, MapMan bin assignment (PLAZA 5.0)

Identifier: 6.2.2
Parent bin: Nucleotide metabolism > pyrimidines
Child terms with annotated genes: Nucleotide metabolism > pyrimidines > salvage pathway > uridine/cytidine kinase (UCK) (3); Nucleotide metabolism > pyrimidines > salvage pathway > uracil phosphoribosyltransferase (UPP) (4)

Nucleotide metabolism > pyrimidines > salvage pathway > uridine/cytidine kinase (UCK) (3):
LOC117843627, LOC117849648, LOC117860500

Nucleotide metabolism > pyrimidines > salvage pathway > uracil phosphoribosyltransferase (UPP) (4):
- LOC117849421 (uracil phosphoribosyltransferase)
- LOC117852794 (uracil phosphoribosyltransferase)
- LOC117863750 (uracil phosphoribosyltransferase)
- LOC117863752 (uracil phosphoribosyltransferase)
